A KEGG organism pathway
Organism: Streptomyces yangpuensis (Prokaryotes > Bacteria > Actinomycetota > Streptomyces)
Derived from the reference map by orthology, which does not show that the pathway is active here.

## Reaction sequence 1 (genes listed for only part of it)
1) L-Tyrosine <=> 3-(4-Hydroxyphenyl)pyruvate. L-Tyrosine + 2-Oxoglutarate <=> 3-(4-Hydroxyphenyl)pyruvate + L-Glutamate (R00734, EC 2.6.1.1, 2.6.1.9). Catalysed by aspartate aminotransferase: NRK68_20035; aspartate aminotransferase: NRK68_27995; histidinol-phosphate aminotransferase: cobC (NRK68_08380), NRK68_09300, hisC (NRK68_16780).
2) 3-(4-Hydroxyphenyl)pyruvate => Homogentisate. 3-(4-Hydroxyphenyl)pyruvate + Oxygen <=> Homogentisate + CO2 (R02521, EC 1.13.11.27). Catalysed by 4-hydroxyphenylpyruvate dioxygenase: hppD (NRK68_12955).
3) Homogentisate => 4-Maleylacetoacetate. Homogentisate + Oxygen <=> 4-Maleylacetoacetate (R02519, EC 1.13.11.5). Catalysed by homogentisate 1,2-dioxygenase: hmgA (NRK68_07640).
4) 4-Maleylacetoacetate => 4-Fumarylacetoacetate. Reaction R03181. No gene is listed for this step.
5) 4-Fumarylacetoacetate => Acetoacetate + Fumarate. Acetoacetate + Fumarate <=> 4-Fumarylacetoacetate + H2O (R01364, EC 3.7.1.2). Catalysed by fumarylacetoacetase: fahA (NRK68_19795).

## Further reactions
- L-Tyrosine => 3,4-Dihydroxy-L-phenylalanine. L-Tyrosine + Oxygen <=> 3,4-Dihydroxy-L-phenylalanine + H2O (R00731, EC 1.14.18.1). Catalysed by tyrosinase: NRK68_31935, NRK68_31995.
- 5,6-Dihydroxyindole => Indole-5,6-quinone. 2 5,6-Dihydroxyindole + Oxygen <=> 2 Indole-5,6-quinone + 2 H2O (R04884, EC 1.14.18.1). Catalysed by tyrosinase: NRK68_31935, NRK68_31995.
- Maleylpyruvate <=> 3-Fumarylpyruvate (R03868, EC 5.2.1.4). Catalysed by maleylpyruvate isomerase: NRK68_08695.
- L-Tyrosine => Dopaquinone. 3,4-Dihydroxy-L-phenylalanine + L-Tyrosine + Oxygen <=> Dopaquinone + 3,4-Dihydroxy-L-phenylalanine + H2O (R02078, EC 1.14.18.1). Catalysed by tyrosinase: NRK68_31935, NRK68_31995.
- Succinate semialdehyde => Succinate. Succinate semialdehyde + NAD+ + H2O <=> Succinate + NADH + H+ (R00713, EC 1.2.1.16). Catalysed by succinate-semialdehyde dehydrogenase / glutarate-semialdehyde dehydrogenase: NRK68_20570.
- Succinate semialdehyde => Succinate. Succinate semialdehyde + NADP+ + H2O <=> Succinate + NADPH + H+ (R00714, EC 1.2.1.16, 1.2.1.79). Catalysed by succinate-semialdehyde dehydrogenase / glutarate-semialdehyde dehydrogenase: NRK68_20570.
- 3,4-Dihydroxyphenylethyleneglycol <=> 3,4-Dihydroxymandelaldehyde. 3,4-Dihydroxyphenylethyleneglycol + NAD+ <=> 3,4-Dihydroxymandelaldehyde + NADH + H+ (R04880, EC 1.1.1.1). Catalysed by S-(hydroxymethyl)glutathione dehydrogenase / alcohol dehydrogenase: NRK68_07600, NRK68_10520.

## Other genes on the map
- NRK68_29280: NAD(P)/FAD-dependent oxidoreductase [K29126; EC 1.4.3.11]

The pathway described above: Tyrosine metabolism - Streptomyces yangpuensis
KEGG pathway syan00350
Class: Metabolism > Amino acid metabolism
